RNA biosynthesis > RNA polymerase III-dependent transcription > TFIIIb transcription factor complex > component BRF1
Oryza sativa ssp. japonica, MapMan bin assignment (PLAZA 5.0)

Identifier: 15.4.3.1
Parent bin: RNA biosynthesis > RNA polymerase III-dependent transcription > TFIIIb transcription factor complex

Genes assigned to this bin (1):
- LOC4338362 (transcription factor IIIB 60 kDa subunit)
